Pentose phosphate pathway in Coprobacillus cateniformis D6
Subsystem of AGORA2 Coprobacillus cateniformis D6, a genome-scale metabolic model of Coprobacillus cateniformis D6, version 2.01. It holds 13 reactions and 22 genes.

reaction | equation | compartment | EC | gene rule | PMID
EDA_R: 2-dehydro-3-deoxy-D-gluconate-6-phosphate | 2-Dehydro-3-deoxy-D-gluconate 6-phosphate <=> Glyceraldehyde 3-phosphate + Pyruvate | cytosol | 4.1.2.14 | HMPREF0273_RS0108050 or HMPREF0273_RS0108335 | -
DRPAr: 2-Deoxy-D-ribose-5-phosphate acetaldehyde-lyase | 2-deoxy-D-ribose 5-phosphate(2-) <=> Acetaldehyde + Glyceraldehyde 3-phosphate | cytosol | 4.1.2.4 | deoC [HMPREF0273_RS0105260] or deoC [HMPREF0273_RS0105305] or deoC [HMPREF0273_RS0101885] | -
TALA: Transaldolase | Glyceraldehyde 3-phosphate + Sedoheptulose 7-phosphate <=> D-Erythrose 4-phosphate + D-Fructose 6-phosphate | cytosol | 2.2.1.2 | HMPREF0273_RS0112655 or fsa [HMPREF0273_RS0109140] or fsa [HMPREF0273_RS0108230] or HMPREF0273_RS0114420 | -
FBA3: Sedoheptulose 1,7-bisphosphate D-glyceraldehyde-3-phosphate-lyase | Sedoheptulose 1,7-bisphosphate <=> Dihydroxyacetone phosphate + D-Erythrose 4-phosphate | cytosol | 4.1.2.13 | fba [HMPREF0273_RS0107030] | -
TKT2: Transketolase | D-Erythrose 4-phosphate + D-xylulose 5-phosphate(2-) <=> D-Fructose 6-phosphate + Glyceraldehyde 3-phosphate | cytosol | 2.2.1.1 | tkt [HMPREF0273_RS0101045] or (HMPREF0273_RS0109165 or HMPREF0273_RS0108205) or (HMPREF0273_RS0108210 or HMPREF0273_RS0109170) | -
TKT1: Transketolase | alpha-D-Ribose 5-phosphate + D-xylulose 5-phosphate(2-) <=> Glyceraldehyde 3-phosphate + Sedoheptulose 7-phosphate | cytosol | 2.2.1.1 | tkt [HMPREF0273_RS0101045] or (HMPREF0273_RS0109165 or HMPREF0273_RS0108205) or (HMPREF0273_RS0108210 or HMPREF0273_RS0109170) | -
PFK_3: ATPSedoheptulose 7-phosphate 1-phosphotransferase | ATP + Sedoheptulose 7-phosphate => ADP + proton + Sedoheptulose 1,7-bisphosphate | cytosol | 2.7.1.11 | pfkA [HMPREF0273_RS0115185] or HMPREF0273_RS0100075 or HMPREF0273_RS0101625 | -
PGL: 6-Phosphogluconolactonase | 6-phospho-D-glucono-1,5-lactone + Water => 6-Phospho-D-gluconate + proton | cytosol | 3.1.1.31 | HMPREF0273_RS0109780 or HMPREF0273_RS0104745 | -
PPM: Phosphopentomutase | alpha-D-Ribose 1-phosphate <=> alpha-D-Ribose 5-phosphate | cytosol | 5.4.2.-, 5.4.2.2, 5.4.2.7 | HMPREF0273_RS0101215 | -
PRPPS: Phosphoribosylpyrophosphate Synthetase | ATP + alpha-D-Ribose 5-phosphate <=> AMP + proton + 5-Phospho-alpha-D-ribose 1-diphosphate | cytosol | 2.7.6.1 | HMPREF0273_RS0109880 | -
RPI: Ribose-5-Phosphate Isomerase | alpha-D-Ribose 5-phosphate <=> D-ribulose 5-phosphate(2-) | cytosol | 5.3.1.6 | rpiB [HMPREF0273_RS0110155] or rpiB [HMPREF0273_RS0105270] | -
RPE: Ribulose 5-Phosphate 3-Epimerase | D-ribulose 5-phosphate(2-) <=> D-xylulose 5-phosphate(2-) | cytosol | 5.1.3.1 | HMPREF0273_RS0114390 or rpe [HMPREF0273_RS0101955] | -
r0570: 2-Deoxy-D-Ribose 1-Phosphate 1, 5-Phosphomutase Ec:5.4.2.7 | 2-Deoxy-D-ribose 1-phosphate <=> 2-deoxy-D-ribose 5-phosphate(2-) | cytosol | 5.4.2.7 | HMPREF0273_RS0101215 | -